Pentose phosphate pathway in Amycolatopsis alkalitolerans

Class: Carbohydrate degradation. Proteins placed by automatic annotation (unreviewed entries).

Sub-pathway: D-ribose 5-phosphate from D-ribulose 5-phosphate (non-oxidative stage)
Step 1 of 1: ribose-5-phosphate isomerase (EC 5.3.1.6). Genes: rpiA (FG385_32455, A0A5C4LR77)
  aldehydo-D-ribose 5-phosphate = D-ribulose 5-phosphate [RHEA:14657]

Sub-pathway: D-glyceraldehyde 3-phosphate and beta-D-fructose 6-phosphate from D-ribose 5-phosphate and D-xylulose 5-phosphate (non-oxidative stage)
Step 2 of 3: transaldolase (EC 2.2.1.2). Genes: tal (FG385_23180, A0A5C4LV02), tal (FG385_00055, A0A5C4M8Z4)
  D-sedoheptulose 7-phosphate + D-glyceraldehyde 3-phosphate = D-erythrose 4-phosphate + beta-D-fructose 6-phosphate [RHEA:17053]

Sub-pathway: D-ribulose 5-phosphate from D-glucose 6-phosphate (oxidative stage)
Step 1 of 3: glucose-6-phosphate dehydrogenase (NADP(+)) (EC 1.1.1.49); glucose-6-phosphate dehydrogenase [NAD(P)(+)] (EC 1.1.1.363). Genes: zwf (FG385_23190, A0A5C4LXP7), zwf (FG385_00065, A0A5C4M8J0)
  D-glucose 6-phosphate + NADP(+) = 6-phospho-D-glucono-1,5-lactone + NADPH + H(+) [RHEA:15841]
Step 2 of 3: 6-phosphogluconolactonase (EC 3.1.1.31). Genes: pgl (FG385_23200, A0A5C4LYH5)
  6-phospho-D-glucono-1,5-lactone + H2O = 6-phospho-D-gluconate + H(+) [RHEA:12556]
Step 3 of 3: phosphogluconate dehydrogenase (NADP(+)-dependent, decarboxylating) (EC 1.1.1.44). Genes: gndA (FG385_23530, A0A5C4LXK9)
  6-phospho-D-gluconate + NADP(+) = D-ribulose 5-phosphate + CO2 + NADPH [RHEA:10116]
